Organism: Parashewanella curva. Proteins placed by automatic annotation (unreviewed entries).

Sub-pathway: phosphatidylglycerol from CDP-diacylglycerol
Step 2 of 2: phosphatidylglycerophosphatase (EC 3.1.3.27). Genes: D5018_11135 (A0A3L8PVZ8)
  a 1,2-diacyl-sn-glycero-3-phospho-(1'-sn-glycero-3'-phosphate) + H2O = a 1,2-diacyl-sn-glycero-3-phospho-(1'-sn-glycerol) + phosphate [RHEA:33751]

Pathway: phosphatidylglycerol biosynthesis (phospholipid metabolism) in Parashewanella curva.
